Organism: Phyllostachys edulis
Source: MapMan bin assignment (PLAZA 5.0)

Genes assigned to this bin (5):
PH02Gene17586, PH02Gene14612, PH02Gene00800, PH02Gene29848, PH02Gene10240

MapMan bin: Lipid metabolism > glycerolipid biosynthesis > phosphatidylglycerol > CDP-diacylglycerol synthase
Identifier: 5.2.7.1
Parent bin: Lipid metabolism > glycerolipid biosynthesis > phosphatidylglycerol
